# 6 > 2 > 1 > 6

Organism: Solanum tuberosum
Source: MapMan bin assignment (Mercator4 v7, UniTato)

Genes assigned to this bin (4):
- Soltu.DM.01G017170
- Soltu.DM.01G024590
- Soltu.DM.01G024600
- Soltu.DM.02G022090

Identifier: 6.2.1.6
Parent bin: Nucleotide metabolism > pyrimidines > de novo biosynthesis
